Gut microbiome atlas model msp_1036: Drug metabolism - cytochrome P450
Organism: unclassified Dialister (metagenomic species pangenome msp_1036)
3 reactions.
The model file names no subsystems; reactions are grouped by the subsystem or pathway that their identifiers have in BiGG, VMH, KEGG or MetaCyc, so a group may be only a fragment of its pathway.

reaction | equation | compartment | EC | gene rule | PMID
rxn11835: 3-carbamoyl-2-phenylpropionaldehyde:NAD+ oxidoreductase | H2O + NAD + 3-Carbamoyl-2-phenylpropionaldehyde → NADH + 2 H+ + 3-Carbamoyl-2-phenylpropionic acid | cytosol | 1.2.1.5 | - | -
rxn11810: carboxyphosphamide:NAD+ oxidoreductase | NADH + 2 H+ + Carboxyphosphamide → H2O + NAD + Aldophosphamide | cytosol | 1.2.1.5 | - | -
rxn11811: carboxyphosphamide:NADP+ oxidoreductase | H2O + NADP + Aldophosphamide ⇌ NADPH + 2 H+ + Carboxyphosphamide | cytosol | 1.2.1.5 | - | -